Organism: Halostagnicola kamekurae. Proteins placed by automatic annotation (unreviewed entries).

Sub-pathway: dUMP from dCTP (dUTP route)
Step 1 of 2: dCTP deaminase (EC 3.5.4.13). Genes: dcd (SAMN04488556_2688, A0A1I6SI07)
  dCTP + H2O + H(+) = dUTP + NH4(+) [RHEA:22680]

Pathway: dUMP biosynthesis (pyrimidine metabolism) in Halostagnicola kamekurae.
